DTTP biosynthesis in Colius striatus

Class: Pyrimidine metabolism. Proteins placed by automatic annotation (unreviewed entries).

Other members. Genes: N325_04667 (A0A091JVZ1)
